MapMan bin: Solute transport > carrier-mediated transport > DMT superfamily > NST-TPT group > phosphometabolite transporter (KVAG)
Species: Sequoiadendron giganteum
Database: MapMan bin assignment (PLAZA 5.0)
Identifier: 24.2.1.1.2
Parent bin: Solute transport > carrier-mediated transport > DMT superfamily > NST-TPT group

Genes assigned to this bin (1):
- SEGI_03577
